MapMan bin: Coenzyme metabolism > biotin biosynthesis > biotin:protein ligase
Species: Micromonas commoda
Database: MapMan bin assignment (PLAZA 5.0)
Identifier: 7.6.4
Parent bin: Coenzyme metabolism > biotin biosynthesis

Genes assigned to this bin (1):
- MCO05G148
